Organism: Vaccinium macrocarpon
Source: MapMan bin assignment (PLAZA 5.0)

Genes assigned to this bin (1):
- vmacro05036

MapMan bin: Redox homeostasis > glutathione-based redox regulation > glutathione biosynthesis > glutathione synthetase (GS)
Identifier: 10.3.1.2
Parent bin: Redox homeostasis > glutathione-based redox regulation > glutathione biosynthesis
